L-phenylalanine degradation in Altererythrobacter xiamenensis

Class: Amino-acid degradation. Proteins placed by automatic annotation (unreviewed entries).

Sub-pathway: acetoacetate and fumarate from L-phenylalanine
Step 1 of 6: phenylalanine 4-monooxygenase (EC 1.14.16.1). Genes: SAMN06297468_1075 (A0A1Y6F8S0)
  (6R)-L-erythro-5,6,7,8-tetrahydrobiopterin + L-phenylalanine + O2 = (4aS,6R)-4a-hydroxy-L-erythro-5,6,7,8-tetrahydrobiopterin + L-tyrosine [RHEA:20273]
